Thiamine biosynthesis in Cellulophaga algicola DSM 14237

Genome GCF_000186265.1 (Bacteroidota); 7 of 11 orthologous groups present.

- ThiC, 4-amino-2-methyl-5-hydroxymethylpyrimidine (HMP) synthase ThiC (COG0422; EC 4.1.99.17): CELAL_RS13350 (WP_013551431.1, 619 aa)
- ThiD, Hydroxymethylpyrimidine/phosphomethylpyrimidine kinase (COG0351; EC 2.7.1.49;EC 2.7.4.7): CELAL_RS06045 (WP_013550016.1, 270 aa)
- ThiS, Sulfur carrier protein ThiS (COG2104): CELAL_RS13345 (WP_013551430.1, 67 aa)
- ThiE, Thiamine monophosphate synthase (COG0352; EC 2.5.1.3): CELAL_RS13355 (WP_013551432.1, 198 aa), CELAL_RS13360 (WP_013551433.1, 217 aa)
- ThiG, Thiazole synthase ThiGH, ThiG subunit (COG2022; EC 2.8.1.10): CELAL_RS13365 (WP_013551434.1, 256 aa)
- ThiH, 2-iminoacetate synthase ThiH (COG1060; EC 4.1.99.19): CELAL_RS13370 (WP_013551435.1, 369 aa)
- ThiL, Thiamine monophosphate kinase (COG0611; EC 2.7.4.16): CELAL_RS07990 (WP_041557629.1, 348 aa)
Not found in this genome: ThiI (COG0301), ThiM (COG2145), ThiN (COG1564), ThiR (COG1992)
